Glycolysis / Gluconeogenesis - Desulfosarcina ovata subsp. sediminis
KEGG pathway dov00010
Organism: Desulfosarcina ovata subsp. sediminis (Prokaryotes > Bacteria > Thermodesulfobacteriota > Desulfosarcina)
Derived from the reference map by orthology, which does not show that the pathway is active here.
Class: Metabolism > Carbohydrate metabolism

Glycolysis, core module involving three-carbon compounds (module M00002, complete in this genome)
1) Glycerone phosphate <=> D-Glyceraldehyde 3-phosphate. D-Glyceraldehyde 3-phosphate <=> Glycerone phosphate (R01015, EC 5.3.1.1). Catalysed by triosephosphate isomerase (TIM): tpi (DSCO28_00900), DSCO28_73490.
2) D-Glyceraldehyde 3-phosphate <=> 3-Phospho-D-glyceroyl phosphate. D-Glyceraldehyde 3-phosphate + Orthophosphate + NAD+ <=> 3-Phospho-D-glyceroyl phosphate + NADH + H+ (R01061, EC 1.2.1.12). Catalysed by glyceraldehyde 3-phosphate dehydrogenase (phosphorylating): DSCO28_00910, DSCO28_58350, DSCO28_73510.
3) 3-Phospho-D-glyceroyl phosphate <=> 3-Phospho-D-glycerate. ATP + 3-Phospho-D-glycerate <=> ADP + 3-Phospho-D-glyceroyl phosphate (R01512, EC 2.7.2.3). Catalysed by phosphoglycerate kinase: pgk (DSCO28_10690).
4) 3-Phospho-D-glycerate <=> 2-Phospho-D-glycerate. 2-Phospho-D-glycerate <=> 3-Phospho-D-glycerate (R01518, EC 5.4.2.11, 5.4.2.12). Catalysed by 2,3-bisphosphoglycerate-dependent phosphoglycerate mutase: DSCO28_37550; 2,3-bisphosphoglycerate-independent phosphoglycerate mutase: gpmI (DSCO28_51790).
5) 2-Phospho-D-glycerate <=> Phosphoenolpyruvate. 2-Phospho-D-glycerate <=> Phosphoenolpyruvate + H2O (R00658, EC 4.2.1.11). Catalysed by enolase 1/2/3: eno (DSCO28_34920).
6) Phosphoenolpyruvate => Pyruvate. ATP + Pyruvate <=> ADP + Phosphoenolpyruvate (R00200, EC 2.7.1.40). Catalysed by pyruvate kinase: DSCO28_37350, pyk (DSCO28_41960).

Pyruvate oxidation, pyruvate => acetyl-CoA (module M00307, complete in this genome)
1) Pyruvate + Thiamin diphosphate => 2-(alpha-Hydroxyethyl)thiamine diphosphate. Pyruvate + Thiamin diphosphate <=> 2-(alpha-Hydroxyethyl)thiamine diphosphate + CO2 (R00014, EC 1.2.4.1). Catalysed by pyruvate dehydrogenase E1 component: DSCO28_52030.
2) 2-(alpha-Hydroxyethyl)thiamine diphosphate + Enzyme N6-(lipoyl)lysine <=> [Dihydrolipoyllysine-residue acetyltransferase] S-acetyldihydrolipoyllysine + Thiamin diphosphate (R03270, EC 1.2.4.1). Catalysed by pyruvate dehydrogenase E1 component: DSCO28_52030.
3) [Dihydrolipoyllysine-residue acetyltransferase] S-acetyldihydrolipoyllysine <=> Acetyl-CoA + Enzyme N6-(dihydrolipoyl)lysine. Acetyl-CoA + Enzyme N6-(dihydrolipoyl)lysine <=> CoA + [Dihydrolipoyllysine-residue acetyltransferase] S-acetyldihydrolipoyllysine (R02569, EC 2.3.1.12). Catalysed by pyruvate dehydrogenase E2 component (dihydrolipoyllysine-residue acetyltransferase): acoC (DSCO28_16750), DSCO28_52040.
* Alternative to steps 1-3: Pyruvate => Acetyl-CoA. Pyruvate + CoA + NAD+ <=> Acetyl-CoA + CO2 + NADH + H+ (R00209, EC 1.2.1.104). Catalysed by pyruvate dehydrogenase E1 component: DSCO28_52030; dihydrolipoyl dehydrogenase: lpdA_1 (DSCO28_16760), lpdA-1 (DSCO28_50160), lpdA_2 (DSCO28_52050), DSCO28_63940; pyruvate dehydrogenase E2 component (dihydrolipoyllysine-residue acetyltransferase): acoC, DSCO28_52040. Alternatively: 2 Reduced ferredoxin + Acetyl-CoA + CO2 + 2 H+ <=> 2 Oxidized ferredoxin + Pyruvate + CoA (R01196, EC 1.2.7.1, 1.2.7.11). Catalysed by 2-oxoglutarate/2-oxoacid ferredoxin oxidoreductase subunit alpha: DSCO28_01160, DSCO28_05370, korA (DSCO28_17800), DSCO28_44620; 2-oxoglutarate/2-oxoacid ferredoxin oxidoreductase subunit beta: DSCO28_01170, DSCO28_05380, korB (DSCO28_17790), DSCO28_44630; pyruvate-ferredoxin/flavodoxin oxidoreductase: poR_1 (DSCO28_25980), poR_2 (DSCO28_33650). Alternatively: Pyruvate + CoA + Oxidized flavodoxin <=> Acetyl-CoA + CO2 + Reduced flavodoxin (R10866, EC 1.2.8.1). Catalysed by pyruvate-ferredoxin/flavodoxin oxidoreductase: poR_1, poR_2.
4) Enzyme N6-(dihydrolipoyl)lysine <=> Enzyme N6-(lipoyl)lysine. Enzyme N6-(dihydrolipoyl)lysine + NAD+ <=> Enzyme N6-(lipoyl)lysine + NADH + H+ (R07618, EC 1.8.1.4). Catalysed by dihydrolipoyl dehydrogenase: lpdA_1, lpdA-1, lpdA_2, DSCO28_63940.

Glycolysis (Embden-Meyerhof pathway), glucose => pyruvate (module M00001, partly present)
1) alpha-D-Glucose => alpha-D-Glucose 6-phosphate. Reaction R01786 or R02189 or R09085. No gene is listed for this step.
2) alpha-D-Glucose 6-phosphate <=> D-Fructose 6-phosphate (R13199, EC 5.3.1.9). Catalysed by glucose-6-phosphate isomerase: pgi (DSCO28_06180).
3) D-Fructose 6-phosphate => D-Fructose 1,6-bisphosphate. ATP + D-Fructose 6-phosphate <=> ADP + D-Fructose 1,6-bisphosphate (R00756, EC 2.7.1.11). Catalysed by 6-phosphofructokinase 1: pfkA (DSCO28_11780).
4) D-Fructose 1,6-bisphosphate <=> Glycerone phosphate + D-Glyceraldehyde 3-phosphate (R01068, EC 4.1.2.13). Catalysed by fructose-bisphosphate aldolase, class II: DSCO28_11820, fbaA_2 (DSCO28_45410).
5) Glycerone phosphate <=> D-Glyceraldehyde 3-phosphate. Reaction R01015 (tpi, DSCO28_73490), as in step 1 of module M00002.
6) D-Glyceraldehyde 3-phosphate <=> 3-Phospho-D-glyceroyl phosphate. Reaction R01061 (DSCO28_00910, DSCO28_58350, DSCO28_73510), as in step 2 of module M00002.
7) 3-Phospho-D-glyceroyl phosphate <=> 3-Phospho-D-glycerate. Reaction R01512 (pgk), as in step 3 of module M00002.
8) 3-Phospho-D-glycerate <=> 2-Phospho-D-glycerate. Reaction R01518 (DSCO28_37550, gpmI), as in step 4 of module M00002.
9) 2-Phospho-D-glycerate <=> Phosphoenolpyruvate. Reaction R00658 (eno), as in step 5 of module M00002.
10) Phosphoenolpyruvate => Pyruvate. Reaction R00200 (DSCO28_37350, pyk), as in step 6 of module M00002.

Gluconeogenesis, oxaloacetate => fructose-6P (module M00003, partly present)
1) Oxaloacetate => Phosphoenolpyruvate. GTP + Oxaloacetate <=> GDP + Phosphoenolpyruvate + CO2 (R00431, EC 4.1.1.32). Catalysed by phosphoenolpyruvate carboxykinase (GTP): DSCO28_40230, DSCO28_65380. Alternatively: ITP + Oxaloacetate <=> IDP + Phosphoenolpyruvate + CO2 (R00726, EC 4.1.1.32). Catalysed by phosphoenolpyruvate carboxykinase (GTP): DSCO28_40230, DSCO28_65380.
2) Phosphoenolpyruvate <=> 2-Phospho-D-glycerate. Reaction R00658 (eno), as in step 5 of module M00002.
3) 2-Phospho-D-glycerate <=> 3-Phospho-D-glycerate. Reaction R01518 (DSCO28_37550, gpmI), as in step 4 of module M00002.
4) 3-Phospho-D-glycerate <=> 3-Phospho-D-glyceroyl phosphate. Reaction R01512 (pgk), as in step 3 of module M00002.
5) 3-Phospho-D-glyceroyl phosphate <=> D-Glyceraldehyde 3-phosphate. Reaction R01061 (DSCO28_00910, DSCO28_58350, DSCO28_73510), as in step 2 of module M00002.
6) D-Glyceraldehyde 3-phosphate <=> Glycerone phosphate. Reaction R01015 (tpi, DSCO28_73490), as in step 1 of module M00002.
7) Glycerone phosphate + D-Glyceraldehyde 3-phosphate <=> D-Fructose 1,6-bisphosphate. Reaction R01068 (DSCO28_11820, fbaA_2), as in step 4 of module M00001.
8) D-Fructose 1,6-bisphosphate => D-Fructose 6-phosphate. Reaction R00762. No gene is listed for this step.

Further reactions
* alpha-D-Glucose 6-phosphate <=> beta-D-Glucose 6-phosphate (R02739, EC 5.3.1.9). Catalysed by glucose-6-phosphate isomerase: pgi.
* alpha-D-Glucose 6-phosphate <=> beta-D-Fructose 6-phosphate (R02740, EC 5.3.1.9). Catalysed by glucose-6-phosphate isomerase: pgi.
* D-Fructose 6-phosphate <=> D-Fructose 1,6-bisphosphate. Diphosphate + D-Fructose 6-phosphate <=> Orthophosphate + D-Fructose 1,6-bisphosphate (R00764, EC 2.7.1.90). Catalysed by diphosphate-dependent phosphofructokinase: DSCO28_05040.
* D-Glyceraldehyde 3-phosphate => 3-Phospho-D-glycerate. D-Glyceraldehyde 3-phosphate + NADP+ + H2O <=> 3-Phospho-D-glycerate + NADPH + H+ (R01058, EC 1.2.1.9). Catalysed by glyceraldehyde-3-phosphate dehydrogenase (NADP+): DSCO28_37370.
* Pyruvate <=> Phosphoenolpyruvate. ATP + Pyruvate + H2O <=> AMP + Phosphoenolpyruvate + Orthophosphate (R00199, EC 2.7.9.2). Catalysed by pyruvate, water dikinase: DSCO28_01590, DSCO28_65390, DSCO28_65440.
* Pyruvate <=> Phosphoenolpyruvate. ATP + Pyruvate + Orthophosphate <=> AMP + Phosphoenolpyruvate + Diphosphate (R00206, EC 2.7.9.1). Catalysed by pyruvate, orthophosphate dikinase: DSCO28_40310, DSCO28_58360, DSCO28_65360.
* Acetyl-CoA => Acetate. ATP + Acetate + CoA <=> ADP + Acetyl-CoA + Orthophosphate (R00229, EC 6.2.1.13). Catalysed by acetate---CoA ligase (ADP-forming) subunit beta: DSCO28_17700; acetate---CoA ligase (ADP-forming): DSCO28_33670, DSCO28_43310, DSCO28_52370.
* Acetate => Acetyl-CoA. ATP + Acetate + CoA <=> AMP + Diphosphate + Acetyl-CoA (R00235, EC 6.2.1.1). Catalysed by acetyl-CoA synthetase: acs (DSCO28_06590), DSCO28_15370, acsA_1 (DSCO28_26680), acsA_2 (DSCO28_26710), DSCO28_46640.
* Acetaldehyde <=> Acetate. Acetaldehyde + NAD+ + H2O <=> Acetate + NADH + H+ (R00710, EC 1.2.1.3). Catalysed by aldehyde dehydrogenase (NAD+): DSCO28_43750.
* Ethanol <=> Acetaldehyde. Ethanol + NAD+ <=> Acetaldehyde + NADH + H+ (R00754, EC 1.1.1.1). Catalysed by alcohol dehydrogenase, propanol-preferring: DSCO28_52770; alcohol dehydrogenase: DSCO28_62930.
* D-Glucose 1-phosphate <=> alpha-D-Glucose 6-phosphate (R00959, EC 5.4.2.2). Catalysed by phosphoglucomutase: pgm (DSCO28_22690), pmm (DSCO28_53890).

Modules complete in this genome
* Glycolysis, core module involving three-carbon compounds (M00002)
* Pyruvate oxidation, pyruvate => acetyl-CoA (M00307)
